# Phototransduction - fly - Clinocottus analis (woolly sculpin)
KEGG pathway cana04745
Organism: Clinocottus analis (woolly sculpin) (Eukaryotes > Animals > Fishes > other Teleostei)
Projected from a reference pathway through KEGG orthologs, so not all of it need apply to this organism.
Class: Organismal Systems > Sensory system

Phototransduction is the process that converts the signal of light (photons) into a change of membrane potential in photoreceptor cells. Drosophila visual signaling is initiated with the activation of rhodopsin by light. Rhodopsin is composed of a protein, opsin, covalently linked to a chromophore, 3-hydroxy-11-cis-retinal. Upon absorption of a light photon the chromophore is isomerized from the 11-cis to the all-trans configuration which induces a structural change that activates the opsin. This photoconversion activates heterotrimeric Gq protein via GTP-GDP exchange, releasing the G(alpha)q subunit. G(alpha)q activates PLC, generating InsP3 and DAG from PIP2. DAG may further release polyunsaturated fatty acids (PUFAs) via action of DAG lipase. This reaction leads to the opening of cation-selective channels (trp and trpl genes) and causes the depolarization of the photoreceptor cells. The transduction proteins rhodopsin, G(alpha)q, PLC, PKC, TRP, and TRPL are coordinated by a polymer of INAD scaffold proteins.

## Interactions and regulation (reference wiring, genes placed by orthology)
* calm2a group (calm2a, calm1b, calm1a, calm3a, calml4b, 137784364 [CALM], 137796075 [CALM]) binds myo3b/myo3a.
* myo3b/myo3a binds actb2 group (actb2, actb1, 137804853 [ACTB_G1], 137804860 [ACTB_G1]).
* gng13b group (gng13b, gng13a, 137783492 [GNAQ], 137805142 [GNAQ]) activates plcb1 group (plcb1, plcb1l, plcb2, plcb3, 137785466 [PLCB]).
* plcb1 group activates Diacylglycerol and D-myo-Inositol 1,4,5-trisphosphate.
* Diacylglycerol activates prkcab/137795281 [PRKCA].
* prkcab/137795281 [PRKCA] activates trpc4b/137802205 [TRPC4] by phosphorylation.
* D-myo-Inositol 1,4,5-trisphosphate activates itpr1b/137795955 [ITPR1].
* Arachidonate activates trpc4b/137802205 [TRPC4].
* Calcium cation activates prkcab/137795281 [PRKCA].
* Calcium cation binds calm2a group.
* Calcium cation acts indirectly on trpc4b/137802205 [TRPC4].

## Genes
* grk3 (137783493): beta-adrenergic-receptor kinase [K00910; EC 2.7.11.15]
* calm2a (137779675): calmodulin [K02183]
* 137784364: calmodulin [K02183]
* calm1b (137786084): calmodulin [K02183]
* calm1a (137787404): calmodulin [K02183]
* calm3a (137790343): calmodulin [K02183]
* 137796075: calmodulin [K02183]
* calml4b (137804422): calmodulin [K02183]
* prkcab (137786198): classical protein kinase C alpha type [K02677; EC 2.7.11.13]
* 137795281: classical protein kinase C alpha type [K02677; EC 2.7.11.13]
* camk2g2 (137779596): calcium/calmodulin-dependent protein kinase (CaM kinase) II [K04515; EC 2.7.11.17]
* camk2b2 (137783663): calcium/calmodulin-dependent protein kinase (CaM kinase) II [K04515; EC 2.7.11.17]
* camk2a (137787344): calcium/calmodulin-dependent protein kinase (CaM kinase) II [K04515; EC 2.7.11.17]
* 137789278: calcium/calmodulin-dependent protein kinase (CaM kinase) II [K04515; EC 2.7.11.17]
* camk2d2 (137794815): calcium/calmodulin-dependent protein kinase (CaM kinase) II [K04515; EC 2.7.11.17]
* camk2b1 (137801446): calcium/calmodulin-dependent protein kinase (CaM kinase) II [K04515; EC 2.7.11.17]
* camk2d1 (137802084): calcium/calmodulin-dependent protein kinase (CaM kinase) II [K04515; EC 2.7.11.17]
* gng13b (137787001): guanine nucleotide-binding protein G(I)/G(S)/G(O) subunit gamma-13 [K04547]
* gng13a (137793209): guanine nucleotide-binding protein G(I)/G(S)/G(O) subunit gamma-13 [K04547]
* 137783492: guanine nucleotide-binding protein G(q) subunit alpha-like isoform X1 [K04634]
* 137805142: guanine nucleotide-binding protein G(q) subunit alpha [K04634]
* 137795955: inositol 1,4,5-triphosphate receptor type 1 [K04958]
* itpr1b (137796896): inositol 1,4,5-triphosphate receptor type 1 [K04958]
* trpc4b (137790438): transient receptor potential cation channel subfamily C member 4 [K04967]
* 137802205: transient receptor potential cation channel subfamily C member 4 [K04967]
* actb2 (137786384): actin, cytoplasmic 2 [K05692]
* actb1 (137792953): actin, cytoplasmic 1 [K05692]
* 137804853: actin beta/gamma 1 [K05692]
* 137804860: actin beta/gamma 1 [K05692]
* plcb1 (137779532): phosphatidylinositol phospholipase C, beta [K05858; EC 3.1.4.11]
* plcb1l (137785465): phosphatidylinositol phospholipase C, beta [K05858; EC 3.1.4.11]
* 137785466: phosphatidylinositol phospholipase C, beta [K05858; EC 3.1.4.11]
* plcb2 (137787638): phosphatidylinositol phospholipase C, beta [K05858; EC 3.1.4.11]
* plcb3 (137792196): phosphatidylinositol phospholipase C, beta [K05858; EC 3.1.4.11]
* myo3b (137782813): myosin-IIIb [K08834; EC 2.7.11.1]
* myo3a (137788949): myosin-IIIa isoform X1 [K08834; EC 2.7.11.1]
* daglb (137789928): sn1-specific diacylglycerol lipase [K13806; EC 3.1.1.116]
* dagla (137801179): sn1-specific diacylglycerol lipase [K13806; EC 3.1.1.116]
* ppef2a (137778983): serine/threonine-protein phosphatase with EF-hands [K13807; EC 3.1.3.16]
* 137784096: serine/threonine-protein phosphatase with EF-hands [K13807; EC 3.1.3.16]
* ppef1 (137801947): serine/threonine-protein phosphatase with EF-hands [K13807; EC 3.1.3.16]
